Pathway: Nitrogen metabolism - Cynara cardunculus var. scolymus (artichoke)
KEGG pathway ccav00910
Organism: Cynara cardunculus var. scolymus (artichoke) (Eukaryotes > Plants > Eudicots > Daisy family)
Projected from a reference pathway through KEGG orthologs, so not all of it need apply to this organism.
Class: Metabolism > Energy metabolism

[Assimilatory nitrate reduction, nitrate => ammonia (module M00531, complete in this genome)]
Step 1: Nitrate => Nitrite. Nitrite + NAD+ + H2O <=> Nitrate + NADH + H+ (R00794, EC 1.7.1.1, 1.7.1.2). Catalysed by nitrate reductase (NAD(P)H): LOC112504364 (112504364). Alternatively: Nitrite + NADP+ + H2O <=> Nitrate + NADPH + H+ (R00796, EC 1.7.1.2, 1.7.1.3). Catalysed by nitrate reductase (NAD(P)H): LOC112504364.
Step 2: Nitrite => Ammonia. Ammonia + 2 H2O + 6 Oxidized ferredoxin <=> Nitrite + 6 Reduced ferredoxin + 6 H+ (R00790, EC 1.7.7.1). Catalysed by ferredoxin-nitrite reductase: 112506628.

[Further reactions]
Ammonia => L-Glutamine. ATP + L-Glutamate + Ammonia <=> ADP + Orthophosphate + L-Glutamine (R00253, EC 6.3.1.2). Catalysed by glutamine synthetase: 112502107, 112508570, 112512089, 112516424.
L-Glutamine => L-Glutamate. 2 L-Glutamate + 2 Oxidized ferredoxin <=> L-Glutamine + 2-Oxoglutarate + 2 Reduced ferredoxin + 2 H+ (R00021, EC 1.4.7.1). Catalysed by glutamate synthase (ferredoxin): 112512315.
L-Glutamate <=> Ammonia. L-Glutamate + NAD+ + H2O <=> 2-Oxoglutarate + Ammonia + NADH + H+ (R00243, EC 1.4.1.3). Catalysed by glutamate dehydrogenase (NAD(P)+): 112509246, 112525182, 112524409.
L-Glutamate <=> Ammonia. L-Glutamate + NADP+ + H2O <=> 2-Oxoglutarate + Ammonia + NADPH + H+ (R00248, EC 1.4.1.3, 1.4.1.4). Catalysed by glutamate dehydrogenase (NAD(P)+): 112509246, 112525182, 112524409; glutamate dehydrogenase (NADP+): 112508473, 112511578.
L-Glutamine => L-Glutamate. 2 L-Glutamate + NAD+ <=> L-Glutamine + 2-Oxoglutarate + NADH + H+ (R00093, EC 1.4.1.14). Catalysed by glutamate synthase (NADH): 112508668, 112515985.
CO2 => HCO3-. HCO3- + H+ <=> CO2 + H2O (R10092, EC 4.2.1.1). Catalysed by carbonic anhydrase: 112509850, 112500809, 112527402, 112512400, 112515373, 112522793; carbonic anhydrase: LOC112504622 (112504622), LOC112507206 (112507206), LOC112518889 (112518889), LOC112518888 (112518888), LOC112520298 (112520298), LOC112519721 (112519721).
HCO3- + Cyanate => Carbamate. Cyanate + H+ + HCO3- <=> CO2 + Carbamate (R03546, EC 4.2.1.104). Catalysed by cyanate lyase: 112519358.
Formamide => Ammonia + Formate. Formamide + H2O <=> Formate + Ammonia (R00524, EC 3.5.1.49). Catalysed by formamidase: 112515008, 112514013.

[Other genes on the map]
112505453: high-affinity nitrate transporter 2.1-like [K02575]
112529608: high affinity nitrate transporter 2.7 [K02575]
112523200: high affinity nitrate transporter 2.5 [K02575]
112519256: high-affinity nitrate transporter 2.1-like [K02575]
112519257: high-affinity nitrate transporter 2.1-like isoform X1 [K02575]
112519472: high affinity nitrate transporter 2.4-like isoform X1 [K02575]
112521665: high-affinity nitrate transporter 2.1-like [K02575]
112519553: high affinity nitrate transporter 2.6-like [K02575]

[Modules complete in this genome]
Assimilatory nitrate reduction, nitrate => ammonia (M00531)
